A KEGG organism pathway
Organism: Alteromonas sp. Mac2 (Prokaryotes > Bacteria > other Gammaproteobacteria > Alteromonas)
Derived from the reference map by orthology, which does not show that the pathway is active here.

Reaction sequence 1 (genes listed for only part of it)
(1) L-Glutamate => 4-Aminobutanoate. L-Glutamate <=> 4-Aminobutanoate + CO2 (R00261, EC 4.1.1.15). Catalysed by glutamate decarboxylase: AV940_17690.
(2) 4-Aminobutanoate <=> Succinate semialdehyde. Reaction R01648 or R10178. No gene is listed for this step.
(3) Succinate semialdehyde => Succinate. Succinate semialdehyde + NAD+ + H2O <=> Succinate + NADH + H+ (R00713, EC 1.2.1.16). Catalysed by succinate-semialdehyde dehydrogenase / glutarate-semialdehyde dehydrogenase: AV940_19050. Alternatively: Succinate semialdehyde + NADP+ + H2O <=> Succinate + NADPH + H+ (R00714, EC 1.2.1.16, 1.2.1.79). Catalysed by succinate-semialdehyde dehydrogenase / glutarate-semialdehyde dehydrogenase: AV940_19050.

Reaction sequence 2 (genes listed for only part of it)
(1) Acetyl-CoA <=> Acetoacetyl-CoA. 2 Acetyl-CoA <=> CoA + Acetoacetyl-CoA (R00238, EC 2.3.1.9). Catalysed by acetyl-CoA C-acetyltransferase: AV940_02795, AV940_07110.
(2) Acetoacetyl-CoA + Acetyl-CoA => (S)-3-Hydroxy-3-methylglutaryl-CoA. Reaction R01978. No gene is listed for this step.
(3) (S)-3-Hydroxy-3-methylglutaryl-CoA => Acetoacetate + Acetyl-CoA. (S)-3-Hydroxy-3-methylglutaryl-CoA <=> Acetyl-CoA + Acetoacetate (R01360, EC 4.1.3.4). Catalysed by hydroxymethylglutaryl-CoA lyase: AV940_14355, AV940_07140.
(4) Acetoacetate <=> (R)-3-Hydroxybutanoate. (R)-3-Hydroxybutanoate + NAD+ <=> Acetoacetate + NADH + H+ (R01361, EC 1.1.1.30). Catalysed by 3-hydroxybutyrate dehydrogenase: AV940_08050.
(5) From the product of step 3: Acetoacetate => Acetone. Reaction R01366. No gene is listed for this step.

Further reactions
  Acetoacetate <=> Acetoacetyl-CoA. Succinyl-CoA + Acetoacetate <=> Succinate + Acetoacetyl-CoA (R00410, EC 2.8.3.5). Catalysed by 3-oxoacid CoA-transferase subunit A: AV940_05050; 3-oxoacid CoA-transferase subunit B: AV940_05045.
  Succinate <=> Fumarate. Quinone + Succinate <=> Hydroquinone + Fumarate (R02164, EC 1.3.5.1). Catalysed by succinate dehydrogenase flavoprotein subunit: sdhA (AV940_10405); succinate dehydrogenase iron-sulfur subunit: sdhB (AV940_10400); succinate dehydrogenase cytochrome b subunit: AV940_10415; succinate dehydrogenase membrane anchor subunit: sdhD (AV940_10410).
  Pyruvate => (S)-2-Acetolactate. (S)-2-Acetolactate + CO2 <=> 2 Pyruvate (R00226, EC 2.2.1.6). Catalysed by acetolactate synthase I/II/III large subunit: AV940_18040, AV940_02340; acetolactate synthase I/III small subunit: ilvH (AV940_02345).
  (R)-Acetoin <=> (R,R)-Butane-2,3-diol. (R,R)-Butane-2,3-diol + NAD+ <=> (R)-Acetoin + NADH + H+ (R02946, EC 1.1.1.4). Catalysed by (R,R)-butanediol dehydrogenase / meso-butanediol dehydrogenase / diacetyl reductase: AV940_03110.
  Diacetyl => (R)-Acetoin. (R)-Acetoin + NAD+ <=> Diacetyl + NADH + H+ (R02855, EC 1.1.1.303). Catalysed by (R,R)-butanediol dehydrogenase / meso-butanediol dehydrogenase / diacetyl reductase: AV940_03110.
  Crotonoyl-CoA => Butanoyl-CoA. Butanoyl-CoA + NAD+ <=> Crotonoyl-CoA + NADH + H+ (R01171, EC 1.3.1.44). Catalysed by enoyl-[acyl-carrier protein] reductase / trans-2-enoyl-CoA reductase (NAD+): AV940_16910.
  Crotonoyl-CoA <=> (S)-3-Hydroxybutanoyl-CoA. (S)-3-Hydroxybutanoyl-CoA <=> Crotonoyl-CoA + H2O (R03026, EC 4.2.1.17). Catalysed by 3-hydroxyacyl-CoA dehydrogenase / enoyl-CoA hydratase / 3-hydroxybutyryl-CoA epimerase: fadJ (AV940_08845); 3-hydroxyacyl-CoA dehydrogenase / enoyl-CoA hydratase / 3-hydroxybutyryl-CoA epimerase / enoyl-CoA isomerase: fadB (AV940_02840).
  (S)-3-Hydroxybutanoyl-CoA <=> Acetoacetyl-CoA. (S)-3-Hydroxybutanoyl-CoA + NAD+ <=> Acetoacetyl-CoA + NADH + H+ (R01975, EC 1.1.1.35). Catalysed by 3-hydroxyacyl-CoA dehydrogenase / enoyl-CoA hydratase / 3-hydroxybutyryl-CoA epimerase: fadJ; 3-hydroxyacyl-CoA dehydrogenase / enoyl-CoA hydratase / 3-hydroxybutyryl-CoA epimerase / enoyl-CoA isomerase: fadB; 3-hydroxyacyl-CoA dehydrogenase: AV940_02790.
  (S)-3-Hydroxybutanoyl-CoA <=> (R)-3-Hydroxybutanoyl-CoA (R03276, EC 5.1.2.3). Catalysed by 3-hydroxyacyl-CoA dehydrogenase / enoyl-CoA hydratase / 3-hydroxybutyryl-CoA epimerase: fadJ; 3-hydroxyacyl-CoA dehydrogenase / enoyl-CoA hydratase / 3-hydroxybutyryl-CoA epimerase / enoyl-CoA isomerase: fadB.
  Glutaconyl-1-CoA => Crotonoyl-CoA. Glutaconyl-1-CoA <=> Crotonoyl-CoA + CO2 (R03028, EC 1.3.8.6, 7.2.4.5). Catalysed by carboxybiotin decarboxylase: AV940_09535.
  meso-2,3-Butanediol <=> (S)-Acetoin. meso-2,3-Butanediol + NAD+ <=> (S)-Acetoin + NADH + H+ (R10504, EC 1.1.1.-). Catalysed by (R,R)-butanediol dehydrogenase / meso-butanediol dehydrogenase / diacetyl reductase: AV940_03110.

This pathway is Butanoate metabolism - Alteromonas sp. Mac2.
KEGG pathway alz00650
Class: Metabolism > Carbohydrate metabolism
